A KEGG organism pathway
Organism: Methylomicrobium lacus (Prokaryotes > Bacteria > other Gammaproteobacteria > Methylomicrobium)
Derived from the reference map by orthology, which does not show that the pathway is active here.
Only part of this genome's gene assignments is listed here.

## Reactions
* L-Tyrosine <=> 3-(4-Hydroxyphenyl)pyruvate. L-Tyrosine + 2-Oxoglutarate <=> 3-(4-Hydroxyphenyl)pyruvate + L-Glutamate (R00734, EC 2.6.1.1, 2.6.1.9). Catalysed by aspartate aminotransferase: ACEPPP_00610; histidinol-phosphate aminotransferase: hisC (ACEPPP_08335), hisC (ACEPPP_11335).
* Homogentisate => 4-Maleylacetoacetate. Homogentisate + Oxygen <=> 4-Maleylacetoacetate (R02519, EC 1.13.11.5). Catalysed by homogentisate 1,2-dioxygenase: ACEPPP_14540.
* 4-Maleylacetoacetate <=> 4-Fumarylacetoacetate (R03181, EC 5.2.1.2). Catalysed by maleylacetoacetate isomerase: maiA (ACEPPP_14530).

This pathway is Tyrosine metabolism - Methylomicrobium lacus.
KEGG pathway mlau00350
Class: Metabolism > Amino acid metabolism
